Target: ELP4
Organism: Homo sapiens
Evidence: text mining, prediction, high-throughput screens or automatic expansion of pathway diagrams; not curated as such by hand
Identifier: Q96EB1
Protein name: Elongator complex protein 4

Text-mined or predicted regulation:
- Transcription factors without a cited paper, each regulates transcription of ELP4: CTCF [ARACNe-GTEx, PAZAR, DoRothEA confidence D]; DUX4, GTF2B, HIF1A, IRF3, MAFB, PDX1, SATB1 [ReMap, DoRothEA confidence D]; ETS1, FOXA1 [PAZAR, DoRothEA confidence D]; FOS [ENCODE-proximal, PAZAR, DoRothEA confidence D]; SOX2 [PAZAR, ReMap, DoRothEA confidence B]